A KEGG organism pathway
Organism: Kitasatospora aureofaciens (Prokaryotes > Bacteria > Actinomycetota > Kitasatospora)
Derived from the reference map by orthology, which does not show that the pathway is active here.

Reactions
- Succinate + Quinone => Fumarate + Hydroquinone. Quinone + Succinate <=> Hydroquinone + Fumarate (R02164, EC 1.3.5.1). Catalysed by succinate dehydrogenase flavoprotein subunit: B6264_14865; succinate dehydrogenase iron-sulfur subunit: B6264_14860; succinate dehydrogenase cytochrome b subunit: B6264_14875; succinate dehydrogenase membrane anchor subunit: B6264_14870.
- Ubiquinone + NADH + H+ => Ubiquinol + NAD+. Ubiquinone + NADH + H+ + 4 H+ <=> Ubiquinol + NAD+ + 4 H+ (R11945, EC 7.1.1.2). Catalysed by NADH-quinone oxidoreductase subunit A: B6264_09045, B6264_13905; NADH-quinone oxidoreductase subunit B: B6264_09040, B6264_13910; NADH-quinone oxidoreductase subunit C: B6264_09035, B6264_13915; NADH-quinone oxidoreductase subunit D: B6264_09030, B6264_13510; NADH-quinone oxidoreductase subunit E: B6264_09025; NADH-quinone oxidoreductase subunit F: B6264_09020; NADH-quinone oxidoreductase subunit G: B6264_09015; NADH-quinone oxidoreductase subunit H: B6264_09010, B6264_13920; NADH-quinone oxidoreductase subunit I: B6264_09005, B6264_13925; NADH-quinone oxidoreductase subunit J: B6264_09000, B6264_13930; NADH-quinone oxidoreductase subunit K: B6264_08995, B6264_13935; NADH-quinone oxidoreductase subunit L: B6264_08990, B6264_13940; NADH-quinone oxidoreductase subunit M: B6264_08985, B6264_13945; NADH-quinone oxidoreductase subunit N: B6264_08980, B6264_13950.

Other genes on the map
- B6264_10030: NADH dehydrogenase FAD-containing subunit [K03885; EC 1.6.5.9]
- B6264_27380: NADH-quinone oxidoreductase subunit E [K03885; EC 1.6.5.9]
- B6264_08430: NADH dehydrogenase FAD-containing subunit [K03885; EC 1.6.5.9]
- B6264_29755: oxidoreductase [K03885; EC 1.6.5.9]
- B6264_18925: ubiquinol-cytochrome C reductase [K03890; EC 7.1.1.8]
- B6264_18920: ubiquinol-cytochrome c reductase cytochrome b subunit [K03891; EC 7.1.1.8]
- B6264_20785: ubiquinol-cytochrome c reductase cytochrome b subunit [K03891; EC 7.1.1.8]
- B6264_18930: cystathionine beta-lyase [K03889; EC 7.1.1.8]
- B6264_04485: protoheme IX farnesyltransferase [K02257; EC 2.5.1.141]
- B6264_18905: cytochrome C oxidase subunit IV [K27109; EC 7.1.1.9]
- B6264_18935: cytochrome B [K02276; EC 7.1.1.9]
- B6264_23795: cytochrome c oxidase subunit I [K02274; EC 7.1.1.9]
- B6264_18900: cytochrome ubiquinol oxidase subunit I [K02274; EC 7.1.1.9]
- B6264_18895: cytochrome c oxidase subunit II [K02275; EC 7.1.1.9]
- B6264_04435: cytochrome B [K02259; EC 1.17.99.9]
- B6264_11005: cytochrome ubiquinol oxidase subunit I [K00425; EC 7.1.1.7]
- B6264_11000: cytochrome d ubiquinol oxidase subunit II [K00426; EC 7.1.1.7]
- B6264_06975: ATP synthase subunit alpha [K02111; EC 7.1.2.2, 7.2.2.1]
- B6264_06965: ATP synthase subunit beta [K02112; EC 7.1.2.2, 7.2.2.1]
- B6264_06970: F0F1 ATP synthase subunit gamma [K02115]
- B6264_06980: F0F1 ATP synthase subunit delta [K02113]
- B6264_06960: ATP synthase F1 subunit epsilon [K02114]
- B6264_06995: ATP synthase F0 subunit A [K02108]
- B6264_18160: hypothetical protein [K02109]
- B6264_10390: hypothetical protein [K02109]
- B6264_06985: F0F1 ATP synthase subunit B [K02109]
- B6264_06990: ATP synthase F0 subunit C [K02110]
- B6264_09795: inorganic pyrophosphatase [K01507; EC 3.6.1.1]
- B6264_09995: RNA degradosome polyphosphate kinase [K00937; EC 2.7.4.1]
- B6264_21740: polyphosphate kinase 2 [K22468; EC 2.7.4.34]

This pathway is Oxidative phosphorylation - Kitasatospora aureofaciens.
KEGG pathway kau00190
Class: Metabolism > Energy metabolism

Modules complete in this genome
- NADH:quinone oxidoreductase, prokaryotes (M00144)
- Succinate dehydrogenase, prokaryotes (M00149)
- Cytochrome bc1 complex respiratory unit (M00151)
- Cytochrome c oxidase, prokaryotes (M00155)
- F-type ATPase, prokaryotes and chloroplasts (M00157)
